Ligand: Fgf22
Organism: Rattus norvegicus

Receptors in cell-cell communication lists:
- Fgfr1 (Fibroblast growth factor receptor 1): listed by ConnectomeDB2025; inferred from the human pair; PMID 16597617
- Fgfr2: listed by ConnectomeDB2025; inferred from the human pair; PMID 16597617
- Fgfrl1 (Fibroblast growth factor receptor-like 1): listed by ConnectomeDB2025; inferred from the human pair; PMID 19920134